Organism: Cisticola juncidis. Proteins placed by automatic annotation (unreviewed entries).

Sub-pathway: GDP-L-fucose from GDP-alpha-D-mannose
Step 1 of 2: GDP-mannose 4,6-dehydratase (EC 4.2.1.47). Genes: Gmds (CISJUN_R06325, A0A7L1QJV9)
  GDP-alpha-D-mannose = GDP-4-dehydro-alpha-D-rhamnose + H2O [RHEA:23820]
Step 2 of 2: GDP-L-fucose synthase (EC 1.1.1.271). Genes: Tsta3 (CISJUN_R05436, A0A7L1QJP7)
  GDP-beta-L-fucose + NADP(+) = GDP-4-dehydro-alpha-D-rhamnose + NADPH + H(+) [RHEA:18885]

Pathway: GDP-L-fucose biosynthesis via de novo pathway (nucleotide-sugar biosynthesis) in Cisticola juncidis.
